One subsystem of EMBL GEMs Desulfarculus baarsii DSM 2075, a genome-scale metabolic model of Desulfarculus baarsii DSM 2075: 7 reactions and 6 genes.
The model file names no subsystems; reactions are grouped by the subsystem or pathway that their identifiers have in BiGG, VMH, KEGG or MetaCyc, so a group may be only a fragment of its pathway.

reaction | equation | compartment | EC | gene rule | PMID
Glycerate kinase | ATP + (R)-Glycerate → D-Glycerate 2-phosphate + ADP + H+ | cytosol | 2.7.1.31 | WP_013257342.1 | -
Phosphoglycerate dehydrogenase | 3-Phospho-D-glycerate + NAD+ → 3-Phosphohydroxypyruvate + H+ + NADH | cytosol | 1.1.1.95 | WP_013257549.1 | -
Phosphoserine transaminase | 3-Phosphohydroxypyruvate + L-Glutamate → 2-Oxoglutarate + O-Phospho-L-serine | cytosol | 2.6.1.52 | - | -
Phosphoserine phosphatase (L-serine) | H2O + O-Phospho-L-serine → Phosphate + L-Serine | cytosol | 3.1.3.3 | WP_013258745.1 | -
Glycine hydroxymethyltransferase, reversible | L-Serine + 5,6,7,8-Tetrahydrofolate ⇌ Glycine + H2O + 5,10-Methylenetetrahydrofolate | cytosol | 2.1.2.1 | WP_013259861.1 | -
Glycine C-acetyltransferase | Acetyl-CoA + Glycine ⇌ L-2-Amino-3-oxobutanoate + CoA | cytosol | 2.3.1.37 | WP_043815047.1 | -
L-threonine dehydrogenase | NAD+ + L-Threonine → L-2-Amino-3-oxobutanoate + H+ + NADH | cytosol | 1.1.1.103 | WP_013258317.1 | -

Genes: WP_013259861.1, WP_043815047.1, WP_013257342.1, WP_013257549.1, WP_013258745.1, WP_013258317.1

Subsystem: Glycine and Serine Metabolism